Protein lipoylation via exogenous pathway in Psychrobacter aquaticus CMS 56

Class: Protein modification. Proteins placed by automatic annotation (unreviewed entries).

Sub-pathway: protein N(6)-(lipoyl)lysine from lipoate
Step 1 of 2: lipoate--protein ligase (EC 6.3.1.20). Genes: M917_2859 (U4T144)
  L-lysyl-[lipoyl-carrier protein] + (R)-lipoate + ATP = N(6)-[(R)-lipoyl]-L-lysyl-[lipoyl-carrier protein] + AMP + diphosphate + H(+) [RHEA:49288]
